Molybdopterin biosynthesis in Rhinolophus ferrumequinum

Class: Cofactor biosynthesis. Proteins placed by automatic annotation (unreviewed entries).

Member: molybdopterin synthase (EC 2.8.1.12). Genes: MOCS2 (A0A671G5F0)
  2 [molybdopterin-synthase sulfur-carrier protein]-C-terminal-Gly-aminoethanethioate + cyclic pyranopterin phosphate + H2O = molybdopterin + 2 [molybdopterin-synthase sulfur-carrier protein]-C-terminal Gly-Gly + 2 H(+) [RHEA:26333]
Member: molybdopterin molybdotransferase (EC 2.10.1.1); molybdopterin adenylyltransferase (EC 2.7.7.75). Genes: GPHN (A0A671DKJ8)
  adenylyl-molybdopterin + molybdate = Mo-molybdopterin + AMP + H(+) [RHEA:35047]
  molybdopterin + ATP + H(+) = adenylyl-molybdopterin + diphosphate [RHEA:31331]
Member: molybdopterin-synthase adenylyltransferase (EC 2.7.7.80); molybdopterin synthase sulfurtransferase (EC 2.8.1.11). Genes: MOCS3 (A0A671F1R2)
  [molybdopterin-synthase sulfur-carrier protein]-C-terminal Gly-Gly + ATP + H(+) = [molybdopterin-synthase sulfur-carrier protein]-C-terminal Gly-Gly-AMP + diphosphate [RHEA:43616]
  [molybdopterin-synthase sulfur-carrier protein]-C-terminal Gly-Gly-AMP + S-sulfanyl-L-cysteinyl-[cysteine desulfurase] + AH2 = [molybdopterin-synthase sulfur-carrier protein]-C-terminal-Gly-aminoethanethioate + L-cysteinyl-[cysteine desulfurase] + A + AMP + 2 H(+) [RHEA:48612]
Member: cyclic pyranopterin monophosphate synthase (EC 4.6.1.17); GTP 3',8-cyclase (EC 4.1.99.22). Genes: MOCS1 (A0A671DM24)
  (8S)-3',8-cyclo-7,8-dihydroguanosine 5'-triphosphate = cyclic pyranopterin phosphate + diphosphate [RHEA:49580]
  GTP + AH2 + S-adenosyl-L-methionine = (8S)-3',8-cyclo-7,8-dihydroguanosine 5'-triphosphate + 5'-deoxyadenosine + L-methionine + A + H(+) [RHEA:49576]
Other members. Genes: GPHN (A0A671DLL9), MOCS2 (A0A671ELV7)
